Organism: Digitaria exilis
Source: MapMan bin assignment (PLAZA 5.0)

Genes assigned to this bin (4):
Dexi4A01G0006120, Dexi9B01G0021180, Dexi4B01G0004730, Dexi9A01G0021740

MapMan bin: Phytohormone action > cytokinin > perception and signal transduction > signalling pathway activator (CKI1)
Identifier: 11.4.2.3
Parent bin: Phytohormone action > cytokinin > perception and signal transduction
